AGORA2 Klebsiella oxytoca CAV1374: ROS detoxification
Organism: Klebsiella oxytoca CAV1374
3 reactions and 7 genes.
Reactions are grouped by the subsystem they have in other AGORA2 strains.

1. Superoxide Dismutase (SPODM), EC 1.15.1.1
   2 proton + 2 superoxide => Hydrogen peroxide + O2  (cytoplasm)
   Genes: Klebsiella_oxytoca_CAV1374__.RAST.CDS.245 or Klebsiella_oxytoca_CAV1374__.RAST.CDS.2999 or Klebsiella_oxytoca_CAV1374__.RAST.CDS.3009

2. hydrogen peroxide reductase (thioredoxin) (THIORDXi), EC 1.11.1.7
   Hydrogen peroxide + Reduced thioredoxin => 2 Water + Oxidized thioredoxin  (cytoplasm)
   Genes: Klebsiella_oxytoca_CAV1374__.RAST.CDS.182

3. Hydrogen-Peroxide:Hydrogen-Peroxide Oxidoreductase Ec:1.11.1.6 (r0010)
   2 Hydrogen peroxide => 2 Water + O2  (cytoplasm)
   Genes: Klebsiella_oxytoca_CAV1374__.RAST.CDS.2184 or Klebsiella_oxytoca_CAV1374__.RAST.CDS.3945 or Klebsiella_oxytoca_CAV1374__.RAST.CDS.3618

Genes: Klebsiella_oxytoca_CAV1374__.RAST.CDS.245, Klebsiella_oxytoca_CAV1374__.RAST.CDS.2999, Klebsiella_oxytoca_CAV1374__.RAST.CDS.3009, Klebsiella_oxytoca_CAV1374__.RAST.CDS.182, Klebsiella_oxytoca_CAV1374__.RAST.CDS.2184, Klebsiella_oxytoca_CAV1374__.RAST.CDS.3945, Klebsiella_oxytoca_CAV1374__.RAST.CDS.3618